# Sphingolipid metabolism - Anopheles nili
KEGG pathway anil00600
Organism: Anopheles nili (Eukaryotes > Animals > Insects > Diptera)
Genes are placed on KEGG's reference pathway by orthology. The organism may not use every step.
Only part of this genome's gene assignments is listed here.
Class: Metabolism > Lipid metabolism

Sphingosine biosynthesis (module M00099, complete in this genome)
1. Palmitoyl-CoA => 3-Dehydrosphinganine. Reaction R01281.
2. 3-Dehydrosphinganine => Sphinganine. Sphinganine + NADP+ <=> 3-Dehydrosphinganine + NADPH + H+ (R02978, EC 1.1.1.102). Catalysed by 3-dehydrosphinganine reductase: Kdsr (128721148).
3. Sphinganine => Dihydroceramide. Acyl-CoA + Sphinganine <=> CoA + Dihydroceramide (R06517, EC 2.3.1.291). Catalysed by sphingoid base N-palmitoyltransferase: 128722042.
4. Dihydroceramide => N-Acylsphingosine. Reaction R06519.
5. N-Acylsphingosine => Sphingosine. N-Acylsphingosine + H2O <=> Fatty acid + Sphingosine (R01494, EC 3.5.1.23). Catalysed by alkaline ceramidase: bwa (128723703).

Sphingosine degradation (module M00100, complete in this genome)
1. Sphingosine => Sphingosine 1-phosphate. Sphingosine + ATP <=> Sphingosine 1-phosphate + ADP (R01926, EC 2.7.1.91). Catalysed by sphingosine kinase: 128724651.
2. Sphingosine 1-phosphate => Ethanolamine phosphate. Sphingosine 1-phosphate <=> Ethanolamine phosphate + Hexadecenal (R06516, EC 4.1.2.27). Catalysed by sphinganine-1-phosphate aldolase: Sply (128721415).

Further reactions
  N-Acylsphingosine => Glucosylceramide. UDP-glucose + N-Acylsphingosine <=> UDP + Glucosylceramide (R01497, EC 2.4.1.80). Catalysed by ceramide glucosyltransferase: GlcT (128731838).
  Sphinganine => Sphinganine 1-phosphate. ATP + Sphinganine <=> ADP + Sphinganine 1-phosphate (R02976, EC 2.7.1.91). Catalysed by sphingosine kinase: 128724651.
  Sphinganine 1-phosphate => Ethanolamine phosphate. Sphinganine 1-phosphate <=> Ethanolamine phosphate + Hexadecanal (R02464, EC 4.1.2.27). Catalysed by sphinganine-1-phosphate aldolase: Sply.
  Sphinganine 1-phosphate => Sphinganine. Sphinganine 1-phosphate + H2O <=> Sphinganine + Orthophosphate (R06520, EC 3.1.3.4, 3.1.3.-). Catalysed by sphingosine-1-phosphate phosphatase 1: 128725380.
  N-Acylsphingosine => Ceramide 1-phosphate. ATP + N-Acylsphingosine <=> ADP + Ceramide 1-phosphate (R01495, EC 2.7.1.138). Catalysed by ceramide kinase: 128732108.
  Ceramide 1-phosphate => N-Acylsphingosine. Ceramide 1-phosphate + H2O <=> N-Acylsphingosine + Orthophosphate (R06522, EC 3.1.3.4, 3.1.3.-). Catalysed by sphingosine-1-phosphate phosphatase 1: 128725380.
  Sphingomyelin => N-Acylsphingosine. Sphingomyelin + H2O <=> N-Acylsphingosine + Choline phosphate (R02541, EC 3.1.4.12). Catalysed by sphingomyelin phosphodiesterase: 128723307; sphingomyelin phosphodiesterase 2: nSMase (128727416).
  N-Acylsphingosine <=> Sphingomyelin. N-Acylsphingosine + Phosphatidylcholine <=> Sphingomyelin + 1,2-Diacyl-sn-glycerol (R08969, EC 2.7.8.27). Catalysed by sphingomyelin synthase / ceramide phosphoethanolamine synthase / phosphatidylethanolamine phospholipase C: 128723201.
  N-Acylsphingosine => Ceramide phosphoethanolamine. Phosphatidylethanolamine + N-Acylsphingosine <=> Ceramide phosphoethanolamine + 1,2-Diacyl-sn-glycerol (R13541, EC 2.7.8.48). Catalysed by sphingomyelin synthase / ceramide phosphoethanolamine synthase / phosphatidylethanolamine phospholipase C: 128723201.
  Sphingosine => N-Acylsphingosine. Acyl-CoA + Sphingosine <=> CoA + N-Acylsphingosine (R01496, EC 2.3.1.291). Catalysed by sphingoid base N-palmitoyltransferase: 128722042.
  Glucosylceramide => N-Acylsphingosine. Glucosylceramide + H2O <=> D-Glucose + N-Acylsphingosine (R01498, EC 3.2.1.45). Catalysed by non-lysosomal glucosylceramidase: 128722584.
  Lactosylceramide => Glucosylceramide. Lactosylceramide + H2O <=> Glucosylceramide + D-Galactose (R03355, EC 3.2.1.23). Catalysed by beta-galactosidase: 128726690.
  Sphingosine 1-phosphate => Sphingosine. Sphingosine 1-phosphate + H2O <=> Sphingosine + Orthophosphate (R06521, EC 3.1.3.4, 3.1.3.-). Catalysed by sphingosine-1-phosphate phosphatase 1: 128725380.
  D-Galactosyl-N-acetyl-D-galactosaminyl-(N-acetylneuraminyl)-D-galactosyl-D-glucosylceramide => N-Acetyl-D-galactosaminyl-(N-acetylneuraminyl)-D-galactosyl-D-glucosylceramide. D-Galactosyl-N-acetyl-D-galactosaminyl-(N-acetylneuraminyl)-D-galactosyl-D-glucosylceramide + H2O <=> N-Acetyl-D-galactosaminyl-(N-acetylneuraminyl)-D-galactosyl-D-glucosylceramide + D-Galactose (R04633, EC 3.2.1.23). Catalysed by beta-galactosidase: 128726690.
  GA1 => GA2. GA1 + H2O <=> GA2 + D-Galactose (R05112, EC 3.2.1.23). Catalysed by beta-galactosidase: 128726690.
  D-Glucosylsphingosine => Sphingosine. D-Glucosylsphingosine + H2O <=> D-Glucose + Sphingosine (R13178, EC 3.2.1.45). Catalysed by non-lysosomal glucosylceramidase: 128722584.

Modules complete in this genome
  Sphingosine biosynthesis (M00099)
  Sphingosine degradation (M00100)
  Ceramide biosynthesis (M00094)
